Phospholipid biosynthesis in Sulfurifustis variabilis skN76

Genome GCF_002355415.1 (Gammaproteobacteria); 6 of 8 orthologous groups present.

- PlsC, 1-acyl-sn-glycerol-3-phosphate acyltransferase (COG0204; EC 2.3.1.51): SVA_RS05135 (WP_096459776.1, 946 aa), SVA_RS10935 (WP_096461252.1, 247 aa), SVA_RS17740 (WP_096462474.1, 249 aa), SVA_RS18445 (WP_096462604.1, 720 aa), SVA_RS19925 (WP_179948787.1, 820 aa)
  a 1-acyl-sn-glycero-3-phosphate + an acyl-CoA = a 1,2-diacyl-sn-glycero-3-phosphate + CoA
- Cls, Phosphatidylserine/phosphatidylglycerophosphate/cardiolipin synthase (COG1502; EC 2.7.8.8): SVA_RS03925 (WP_096459106.1, 387 aa), SVA_RS06710 (WP_169923996.1, 537 aa), SVA_RS11240 (WP_096461312.1, 715 aa), SVA_RS14820 (WP_096461959.1, 606 aa), SVA_RS15660 (WP_169924141.1, 79 aa), SVA_RS15720 (WP_096462121.1, 386 aa), SVA_RS18385 (WP_197703286.1, 505 aa)
  a CDP-1,2-diacyl-sn-glycerol + L-serine = a 1,2-diacyl-sn-glycero-3-phospho-L-serine + CMP + H(+)
- Psd, Phosphatidylserine decarboxylase (COG0688; EC 4.1.1.65): SVA_RS03615 (WP_096458943.1, 223 aa)
  a 1,2-diacyl-sn-glycero-3-phospho-L-serine + H(+) = a 1,2-diacyl-sn-glycero-3-phosphoethanolamine + CO2
- PgsA, Phosphatidylglycerophosphate synthase (COG0558; EC 2.7.8.5): SVA_RS08365 (WP_096460799.1, 204 aa), SVA_RS12300 (WP_169924074.1, 187 aa)
  a CDP-1,2-diacyl-sn-glycerol + sn-glycerol 3-phosphate = a 1,2-diacyl-sn-glycero-3-phospho-(1'-sn-glycero-3'-phosphate) + CMP + H(+)
- PgpA, Phosphatidylglycerophosphatase A (COG1267; EC 3.1.3.27): SVA_RS07000 (WP_197703404.1, 148 aa)
  a 1,2-diacyl-sn-glycero-3-phospho-(1'-sn-glycero-3'-phosphate) + H2O = a 1,2-diacyl-sn-glycero-3-phospho-(1'-sn-glycerol) + phosphate
- PgpB, Membrane-associated phospholipid phosphatase (COG0671; EC 3.1.3.27): SVA_RS04745 (WP_096459552.1, 252 aa)
  a 1,2-diacyl-sn-glycero-3-phospho-(1'-sn-glycero-3'-phosphate) + H2O = a 1,2-diacyl-sn-glycero-3-phospho-(1'-sn-glycerol) + phosphate
Not found in this genome: PlsB (COG2937), CdsA (COG0575)
